MapMan bin: Cellular respiration > oxidative phosphorylation > cytochrome c oxidase complex > assembly > copper insertion > copper chaperone *(COX17)
Species: Solanum tuberosum
Database: MapMan bin assignment (Mercator4 v7, UniTato)
Identifier: 2.4.5.3.1.3
Parent bin: Cellular respiration > oxidative phosphorylation > cytochrome c oxidase complex > assembly > copper insertion

Genes assigned to this bin (1):
- Soltu.DM.07G024330
